Carbohydrate metabolism > gluconeogenesis > cytosolic fructose-1,6-bisphosphatase
Allium sativum, MapMan bin assignment (PLAZA 5.0)

Identifier: 3.10.3
Parent bin: Carbohydrate metabolism > gluconeogenesis

Genes assigned to this bin (2):
- Asa4G02933
- Asa7G06873
